UMP biosynthesis via de novo pathway in Streptomyces bingchenggensis BCW-1

Class: Pyrimidine metabolism. Proteins placed by automatic annotation (unreviewed entries).

Sub-pathway: (S)-dihydroorotate from bicarbonate
Step 1 of 3: carbamoyl-phosphate synthase (glutamine-hydrolyzing) (EC 6.3.5.5); glutaminase (EC 3.5.1.2). Genes: carA (SBI_02361, D7BWT7)
  hydrogencarbonate + L-glutamine + 2 ATP + H2O = carbamoyl phosphate + L-glutamate + 2 ADP + phosphate + 2 H(+) [RHEA:18633]
  L-glutamine + H2O = L-glutamate + NH4(+) [RHEA:15889]
Step 1 of 3: carbamoyl-phosphate synthase (glutamine-hydrolyzing) (EC 6.3.5.5); carbamoyl-phosphate synthase (ammonia) (EC 6.3.4.16). Genes: carB (SBI_02360, D7BWT6)
  hydrogencarbonate + L-glutamine + 2 ATP + H2O = carbamoyl phosphate + L-glutamate + 2 ADP + phosphate + 2 H(+) [RHEA:18633]
  hydrogencarbonate + NH4(+) + 2 ATP = carbamoyl phosphate + 2 ADP + phosphate + 2 H(+) [RHEA:18029]
Step 2 of 3: aspartate carbamoyltransferase (EC 2.1.3.2). Genes: pyrB (SBI_02364, D7BWU0)
  carbamoyl phosphate + L-aspartate = N-carbamoyl-L-aspartate + phosphate + H(+) [RHEA:20013]
Step 3 of 3: dihydroorotase (EC 3.5.2.3). Genes: pyrC (SBI_02363, D7BWT9)
  (S)-dihydroorotate + H2O = N-carbamoyl-L-aspartate + H(+) [RHEA:24296]

Sub-pathway: orotate from (S)-dihydroorotate (quinone route)
Step 1 of 1: dihydroorotate dehydrogenase (quinone) (EC 1.3.5.2). Genes: pyrD (SBI_02359, D7BWT5)
  (S)-dihydroorotate + a quinone = orotate + a quinol [RHEA:30187]

Sub-pathway: UMP from orotate
Step 1 of 2: orotate phosphoribosyltransferase (EC 2.4.2.10). Genes: pyrE (SBI_05674, D7CCR3)
  orotidine 5'-phosphate + diphosphate = orotate + 5-phospho-alpha-D-ribose 1-diphosphate [RHEA:10380]
Step 2 of 2: orotidine-5'-phosphate decarboxylase (EC 4.1.1.23). Genes: pyrF (SBI_02358, D7BWT4)
  orotidine 5'-phosphate + H(+) = UMP + CO2 [RHEA:11596]

Not placed at a step:
Other members. Genes: SBI_02815 (D7C2Q3)
